# Phenylalanine, tyrosine and tryptophan biosynthesis - Culex pipiens pallens (northern house mosquito)
KEGG pathway cpii00400
Organism: Culex pipiens pallens (northern house mosquito) (Eukaryotes > Animals > Insects > Diptera)
The steps and any description are KEGG's general ones. This genome's genes are matched to them by orthology.
Class: Metabolism > Amino acid metabolism

## Reactions
- Phenylpyruvate <=> L-Phenylalanine. L-Phenylalanine + 2-Oxoglutarate <=> Phenylpyruvate + L-Glutamate (R00694, EC 2.6.1.1). Catalysed by aspartate aminotransferase, cytoplasmic: Got1 (120428729); aspartate aminotransferase, mitochondrial: Got2 (120428234).
- 3-(4-Hydroxyphenyl)pyruvate <=> L-Tyrosine. L-Tyrosine + 2-Oxoglutarate <=> 3-(4-Hydroxyphenyl)pyruvate + L-Glutamate (R00734, EC 2.6.1.1). Catalysed by aspartate aminotransferase, cytoplasmic: Got1; aspartate aminotransferase, mitochondrial: Got2.
- L-Phenylalanine => L-Tyrosine. Tetrahydrobiopterin + L-Phenylalanine + Oxygen <=> Dihydrobiopterin + L-Tyrosine + H2O (R01795, EC 1.14.16.1). Catalysed by phenylalanine-4-hydroxylase: 120423027.
